Path2Models BMID000000141818: Citrate cycle (TCA cycle)
Organism: Acinetobacter sp. (strain JCM 1667 / KCTC 23045 / DR1)
25 reactions and 29 genes.
The model assigns no subsystems; reactions are grouped by the KEGG pathway of their KEGG reaction, so a group may be only a fragment of its pathway. Arrows are two-way because the pipeline did not curate directions.

- H(+) + oxalatosuccinate(3-) <-> CO(2) + 2-oxoglutarate in the intracellular. oxalosuccinate carboxy-lyase (2-oxoglutarate-forming) (EC 1.1.1.41, 1.1.1.42, 4.1.1.-), encoded by AOLE_RS04880 or icd. KEGG R00268.
- 2 H(+) + 2-oxoglutarate + Thiamine diphosphate <-> CO(2) + 3-Carboxy-1-hydroxypropyl-ThPP in the intracellular. R00621 (EC 1.2.4.2), encoded by AOLE_RS03830 or AOLE_RS02660 or odhB or lpdA or lpdA. KEGG R00621.
- [Dihydrolipoyllysine-residue succinyltransferase] S-succinyldihydrolipoyllysine + Thiamine diphosphate <-> 3-Carboxy-1-hydroxypropyl-ThPP + Enzyme N6-(lipoyl)lysine in the intracellular. R03316 (EC 1.2.4.2), encoded by AOLE_RS03830 or AOLE_RS02660 or odhB or lpdA or lpdA. KEGG R03316.
- H(+) + [Dihydrolipoyllysine-residue acetyltransferase] S-acetyldihydrolipoyllysine + Thiamine diphosphate <-> 2-Hydroxyethyl-ThPP + Enzyme N6-(lipoyl)lysine in the intracellular. R03270 (EC 1.2.4.1), encoded by aceE or AOLE_RS10300 or AOLE_RS10305 or AOLE_RS00775 or AOLE_RS02660 or lpdA or lpdA or AOLE_RS10295. KEGG R03270.
- H(+) + H(+) + pyruvate + Thiamine diphosphate <-> CO(2) + 2-Hydroxyethyl-ThPP in the intracellular. pyruvate:thiamin diphosphate acetaldehydetransferase (decarboxylating) (EC 1.2.4.1, 2.2.1.6, 4.1.1.1), encoded by aceE or AOLE_RS10300 or AOLE_RS10305 or AOLE_RS14535 or ilvN or AOLE_RS16745 or AOLE_RS00775 or AOLE_RS02660 or lpdA or lpdA or AOLE_RS10295. KEGG R00014.
- H(+) + oxaloacetate + GTP <-> CO(2) + GDP(2-) + phosphoenolpyruvate in the intracellular. GTP:oxaloacetate carboxy-lyase (adding GTP;phosphoenolpyruvate-forming) (EC 4.1.1.32), encoded by AOLE_RS04025 or ppc. KEGG R00431.
- H(+) + CO(2) + phosphoenolpyruvate + IDP <-> ITP(3-) + oxaloacetate in the intracellular. ITP:oxaloacetate carboxy-lyase (adding ITP; phosphoenolpyruvate-forming) (EC 4.1.1.32, 4.1.1.49), encoded by AOLE_RS04025 or ppc. KEGG R00726.
- H(+) + phosphate + IDP + succinyl-CoA(5-) <-> CoA + succinate(2-) + ITP(3-) in the intracellular. Succinate:CoA ligase (IDP-forming) (EC 6.2.1.4), encoded by sucC or sucD. KEGG R00727.
- ADP + phosphate + succinyl-CoA(5-) <-> CoA + succinate(2-) + ATP in the intracellular. Succinate:CoA ligase (ADP-forming) (EC 6.2.1.4, 6.2.1.5), encoded by sucC or sucD. KEGG R00405.
- H(+) + CoA + succinate(2-) + GTP <-> GDP(2-) + phosphate + succinyl-CoA(5-) in the intracellular. Succinate:CoA ligase (GDP-forming) (EC 6.2.1.4), encoded by sucC or sucD. KEGG R00432.
- dihydrolipoylprotein + succinyl-CoA(5-) <-> CoA + [Dihydrolipoyllysine-residue succinyltransferase] S-succinyldihydrolipoyllysine in the intracellular. succinyl-CoA:enzyme N6-(dihydrolipoyl)lysine S-succinyltransferase (EC 2.3.1.61), encoded by odhB or AOLE_RS02660 or AOLE_RS03830 or lpdA or lpdA. KEGG R02570.
- 2 H(+) + CO(2) + 2 reduced ferredoxin + succinyl-CoA(5-) <-> CoA + 2 oxidized ferredoxin + 2-oxoglutarate in the intracellular. 2-oxoglutarate:ferredoxin oxidoreductase (decarboxylating) (EC 1.2.7.3), encoded by AOLE_RS02660 or AOLE_RS03830 or odhB or lpdA or lpdA. KEGG R01197.
- NAD(+) + isocitrate(3-) <-> NADH(2-) + CO(2) + 2-oxoglutarate in the intracellular. Isocitrate:NAD+ oxidoreductase (decarboxylating) (EC 1.1.1.286, 1.1.1.41), encoded by AOLE_RS04880 or icd. KEGG R00709.
- H(+) + CO(2) + reduced ferredoxin + acetyl-CoA(4-) <-> CoA + oxidized ferredoxin + pyruvate in the intracellular. pyruvate:ferredoxin 2-oxidoreductase (CoA-acetylating) (EC 1.2.7.-, 1.2.7.1), encoded by aceE or AOLE_RS00775 or AOLE_RS02660 or lpdA or lpdA or AOLE_RS10295 or AOLE_RS10300 or AOLE_RS10305. KEGG R01196.
- CO(2) + ADP + phosphoenolpyruvate <-> ATP + oxaloacetate in the intracellular. ATP:oxaloacetate carboxy-lyase (transphosphorylating;phosphoenolpyruvate-forming) (EC 4.1.1.49), encoded by ppc or AOLE_RS04025. KEGG R00341.
- H2O + acetyl-CoA(4-) + oxaloacetate <-> H(+) + CoA + citrate in the intracellular. acetyl-CoA:oxaloacetate C-acetyltransferase (thioester-hydrolysing) (EC 2.3.3.1, 2.3.3.3, 4.1.3.7), encoded by gltA. KEGG R00351.
- H2O + cis-aconitate(3-) <-> citrate in the intracellular. citrate hydro-lyase (cis-aconitate-forming) (EC 4.2.1.3, 4.2.1.4), encoded by AOLE_RS06655 or acnA or acnD. KEGG R01325.
- CoA + citrate + ATP <-> acetyl-CoA(4-) + oxaloacetate + ADP + phosphate in the intracellular. acetyl-CoA:oxaloacetate C-acetyltransferase [(pro-S)-carboxymethyl-forming, ADP-phosphorylating] (EC 2.3.3.8, 4.1.3.6), encoded by gltA. KEGG R00352.
- dihydrolipoylprotein + acetyl-CoA(4-) <-> CoA + [Dihydrolipoyllysine-residue acetyltransferase] S-acetyldihydrolipoyllysine in the intracellular. acetyl-CoA:enzyme N6-(dihydrolipoyl)lysine S-acetyltransferase (EC 2.3.1.12), encoded by AOLE_RS00775 or AOLE_RS10295 or aceE or AOLE_RS02660 or lpdA or lpdA or AOLE_RS10300 or AOLE_RS10305. KEGG R02569.
- H(+) + NADH(2-) + oxaloacetate <-> NAD(+) + (S)-malate in the intracellular. (S)-malate:NAD+ oxidoreductase (EC 1.1.1.299, 1.1.1.37, 1.1.1.38), encoded by AOLE_RS02410. KEGG R00342.
- H2O + fumarate(2-) <-> (S)-malate in the intracellular. (S)-malate hydro-lyase (fumarate-forming) (EC 4.2.1.2), encoded by fumC or AOLE_RS17035. KEGG R01082.
- H(+) + NADH(2-) + Enzyme N6-(lipoyl)lysine <-> dihydrolipoylprotein + NAD(+) in the intracellular. enzyme N6-(dihydrolipoyl)lysine:NAD+ oxidoreductase (EC 1.8.1.4), encoded by AOLE_RS02660 or lpdA or lpdA or AOLE_RS03830 or odhB or aceE or AOLE_RS00775 or AOLE_RS10295 or AOLE_RS10300 or AOLE_RS10305. KEGG R07618.
- succinate(2-) + Ubiquinone <-> Ubiquinol + fumarate(2-) in the intracellular. Succinate:ubiquinone oxidoreductase (EC 1.3.5.1), encoded by sdhC or sdhD or sdhA or AOLE_RS03820. KEGG R02164.
- H(+) + oxalatosuccinate(3-) + NADPH <-> NADP(+) + isocitrate(3-) in the intracellular. Isocitrate:NADP+ oxidoreductase (EC 1.1.1.42), encoded by AOLE_RS04880 or icd. KEGG R01899.
- H2O + cis-aconitate(3-) <-> isocitrate(3-) in the intracellular. isocitrate hydro-lyase (cis-aconitate-forming) (EC 4.2.1.3), encoded by AOLE_RS06655 or acnA or acnD. KEGG R01900.